Organism: Populus trichocarpa
Source: PlantGSEA

Genes (4):
Potri.009G098000 Potri.001G302000 Potri.007G047900 Potri.017G089700

Gene list: KEGG_PHOSPHATIDYLINOSITOL-3,4,5-TRISPHOSPHATE_3-PHOSPHATASE_AND_DUAL-SPECIFICITY_PROTEIN_PHOSPHATASE_PTEN
phosphatidylinositol-3,4,5-trisphosphate 3-phosphatase and dual-specificity protein phosphatase PTEN
